Phenylalanine metabolism - Bacteroides pectinophilus
KEGG pathway bpen00360
Organism: Bacteroides pectinophilus (Prokaryotes > Bacteria > Clostridia > unclassified Eubacteriales)
The steps and any description are KEGG's general ones. This genome's genes are matched to them by orthology.
Class: Metabolism > Amino acid metabolism

Reactions
- Phenylpyruvate <=> L-Phenylalanine. L-Phenylalanine + 2-Oxoglutarate <=> Phenylpyruvate + L-Glutamate (R00694, EC 2.6.1.1, 2.6.1.9). Catalysed by histidinol-phosphate aminotransferase: hisC (NQ488_05780); aspartate aminotransferase: NQ488_05775.
